Cellular respiration > tricarboxylic acid cycle > succinate dehydrogenase complex > components > membrane-anchor component SDH4
Brassica napus, MapMan bin assignment (PLAZA 5.0)

Identifier: 2.3.6.1.4
Parent bin: Cellular respiration > tricarboxylic acid cycle > succinate dehydrogenase complex > components

Genes assigned to this bin (4):
- A03p25700
- A05p01300
- C03p30640
- C04p01430
